# Folate biosynthesis - Pseudomonas lundensis
KEGG pathway plq00790
Organism: Pseudomonas lundensis (Prokaryotes > Bacteria > other Gammaproteobacteria > Pseudomonas)
The steps and any description are KEGG's general ones. This genome's genes are matched to them by orthology.
Class: Metabolism > Metabolism of cofactors and vitamins

PreQ1 biosynthesis, GTP => 7-Aminomethyl-7-deazaguanine (module M00988, complete in this genome)
(1) GTP => Formamidopyrimidine nucleoside triphosphate. GTP + H2O <=> Formamidopyrimidine nucleoside triphosphate (R00428, EC 3.5.4.16). Catalysed by GTP cyclohydrolase IA: AA042_14900, AA042_18575; GTP cyclohydrolase IB: AA042_10575.
(2) Formamidopyrimidine nucleoside triphosphate => 2,5-Diaminopyrimidine nucleoside triphosphate. Formamidopyrimidine nucleoside triphosphate + H2O <=> 2,5-Diaminopyrimidine nucleoside triphosphate + Formate (R05046, EC 3.5.4.16). Catalysed by GTP cyclohydrolase IA: AA042_14900, AA042_18575; GTP cyclohydrolase IB: AA042_10575.
(3) 2,5-Diaminopyrimidine nucleoside triphosphate <=> 2,5-Diamino-6-(5'-triphosphoryl-3',4'-trihydroxy-2'-oxopentyl)-amino-4-oxopyrimidine (R05048, EC 3.5.4.16). Catalysed by GTP cyclohydrolase IA: AA042_14900, AA042_18575; GTP cyclohydrolase IB: AA042_10575.
(4) 2,5-Diamino-6-(5'-triphosphoryl-3',4'-trihydroxy-2'-oxopentyl)-amino-4-oxopyrimidine => 7,8-Dihydroneopterin 3'-triphosphate. 7,8-Dihydroneopterin 3'-triphosphate + H2O <=> 2,5-Diamino-6-(5'-triphosphoryl-3',4'-trihydroxy-2'-oxopentyl)-amino-4-oxopyrimidine (R04639, EC 3.5.4.16). Catalysed by GTP cyclohydrolase IA: AA042_14900, AA042_18575; GTP cyclohydrolase IB: AA042_10575.
(5) 7,8-Dihydroneopterin 3'-triphosphate => 6-Carboxy-5,6,7,8-tetrahydropterin. 7,8-Dihydroneopterin 3'-triphosphate + H2O <=> 6-Carboxy-5,6,7,8-tetrahydropterin + Acetaldehyde + Triphosphate (R09959, EC 4.1.2.50). Catalysed by 6-pyruvoyltetrahydropterin/6-carboxytetrahydropterin synthase: AA042_17640.
(6) 6-Carboxy-5,6,7,8-tetrahydropterin => 7-Carboxy-7-carbaguanine. 6-Carboxy-5,6,7,8-tetrahydropterin <=> 7-Carboxy-7-carbaguanine + Ammonia (R10002, EC 4.3.99.3). Catalysed by 7-carboxy-7-deazaguanine synthase: AA042_17080.
(7) 7-Carboxy-7-carbaguanine => 7-Cyano-7-carbaguanine. 2 ATP + Ammonia + 7-Carboxy-7-carbaguanine <=> 2 AMP + 2 Diphosphate + 7-Cyano-7-carbaguanine (R09978, EC 6.3.4.20). Catalysed by 7-cyano-7-deazaguanine synthase: AA042_17085.
(8) 7-Cyano-7-carbaguanine => 7-Aminomethyl-7-carbaguanine. 7-Aminomethyl-7-carbaguanine + 2 NADP+ <=> 7-Cyano-7-carbaguanine + 2 NADPH + 2 H+ (R07605, EC 1.7.1.13). Catalysed by 7-cyano-7-deazaguanine reductase: AA042_02865.

Molybdenum cofactor biosynthesis, GTP => molybdenum cofactor (module M00880, complete in this genome)
(1) GTP => (8S)-3',8-Cyclo-7,8-dihydroguanosine 5'-triphosphate. GTP + S-Adenosyl-L-methionine + Reduced acceptor <=> (8S)-3',8-Cyclo-7,8-dihydroguanosine 5'-triphosphate + 5'-Deoxyadenosine + L-Methionine + Acceptor (R09394, EC 4.1.99.22). Catalysed by GTP 3',8-cyclase: AA042_03440.
(2) (8S)-3',8-Cyclo-7,8-dihydroguanosine 5'-triphosphate => Precursor Z. (8S)-3',8-Cyclo-7,8-dihydroguanosine 5'-triphosphate + H2O <=> Precursor Z + Diphosphate (R11372, EC 4.6.1.17). Catalysed by cyclic pyranopterin monophosphate synthase: AA042_15245.
(3) Precursor Z => Molybdopterin. Precursor Z + 2 Thiocarboxy-[sulfur-carrier protein] <=> Molybdopterin + 2 Sulfur-carrier protein (R09395, EC 2.8.1.12). Catalysed by molybdopterin synthase catalytic subunit: AA042_15255.
(4) Molybdopterin => Adenylated molybdopterin. ATP + Molybdopterin <=> Diphosphate + Adenylated molybdopterin (R09726, EC 2.7.7.75). Catalysed by molybdopterin adenylyltransferase: AA042_03110.
(5) Adenylated molybdopterin => Molybdoenzyme molybdenum cofactor. Adenylated molybdopterin + Molybdate <=> Molybdoenzyme molybdenum cofactor + AMP + H2O (R09735, EC 2.10.1.1). Catalysed by molybdopterin molybdotransferase: AA042_03105.

Tetrahydrofolate biosynthesis, GTP => THF (module M00126, partly present)
(1) GTP => Formamidopyrimidine nucleoside triphosphate. Reaction R00428 (AA042_14900, AA042_18575, AA042_10575), as in step 1 of module M00988.
(2) Formamidopyrimidine nucleoside triphosphate => 2,5-Diaminopyrimidine nucleoside triphosphate. Reaction R05046 (AA042_14900, AA042_18575, AA042_10575), as in step 2 of module M00988.
(3) 2,5-Diaminopyrimidine nucleoside triphosphate => 2,5-Diamino-6-(5'-triphosphoryl-3',4'-trihydroxy-2'-oxopentyl)-amino-4-oxopyrimidine. Reaction R05048 (AA042_14900, AA042_18575, AA042_10575), as in step 3 of module M00988.
(4) 2,5-Diamino-6-(5'-triphosphoryl-3',4'-trihydroxy-2'-oxopentyl)-amino-4-oxopyrimidine => 7,8-Dihydroneopterin 3'-triphosphate. Reaction R04639 (AA042_14900, AA042_18575, AA042_10575), as in step 4 of module M00988.
(5) 7,8-Dihydroneopterin 3'-triphosphate => Dihydroneopterin phosphate. Reaction R04638. No gene is listed for this step.
(6) Dihydroneopterin phosphate => 7,8-Dihydroneopterin. Reaction R04621. No gene is listed for this step.
- Alternative to steps 5-6: 7,8-Dihydroneopterin 3'-triphosphate => 7,8-Dihydroneopterin. 7,8-Dihydroneopterin 3'-triphosphate + 3 H2O <=> 7,8-Dihydroneopterin + 3 Orthophosphate (R04620, EC 3.1.3.1). Catalysed by alkaline phosphatase D: AA042_12300.
(7) 7,8-Dihydroneopterin => 6-(Hydroxymethyl)-7,8-dihydropterin. 7,8-Dihydroneopterin <=> Glycolaldehyde + 6-(Hydroxymethyl)-7,8-dihydropterin (R03504, EC 4.1.2.25). Catalysed by 7,8-dihydroneopterin aldolase/epimerase/oxygenase: AA042_07805.
(8) 6-(Hydroxymethyl)-7,8-dihydropterin => 6-Hydroxymethyl-7,8-dihydropterin diphosphate. ATP + 6-(Hydroxymethyl)-7,8-dihydropterin <=> AMP + 6-Hydroxymethyl-7,8-dihydropterin diphosphate (R03503, EC 2.7.6.3). Catalysed by 2-amino-4-hydroxy-6-hydroxymethyldihydropteridine diphosphokinase: AA042_07800.
(9) From the product of step 7: 6-(Hydroxymethyl)-7,8-dihydropterin => Dihydropteroate. 6-(Hydroxymethyl)-7,8-dihydropterin + 4-Aminobenzoate <=> Dihydropteroate + H2O (R03066, EC 2.5.1.15). Catalysed by dihydropteroate synthase: AA042_13985.
(10) From the product of step 8: 6-Hydroxymethyl-7,8-dihydropterin diphosphate => Dihydropteroate. 6-Hydroxymethyl-7,8-dihydropterin diphosphate + 4-Aminobenzoate <=> Diphosphate + Dihydropteroate (R03067, EC 2.5.1.15). Catalysed by dihydropteroate synthase: AA042_13985.
(11) Dihydropteroate => Dihydrofolate. ATP + Dihydropteroate + L-Glutamate <=> ADP + Orthophosphate + Dihydrofolate (R02237, EC 6.3.2.12, 6.3.2.17). Catalysed by dihydrofolate synthase / folylpolyglutamate synthase: AA042_19440.
(12) Dihydrofolate <=> Tetrahydrofolate. Tetrahydrofolate + NAD+ <=> Dihydrofolate + NADH + H+ (R00936, EC 1.5.1.3). Catalysed by dihydromonapterin reductase / dihydrofolate reductase: AA042_14905. Alternatively: Tetrahydrofolate + NADP+ <=> Dihydrofolate + NADPH + H+ (R00939, EC 1.5.1.3). Catalysed by dihydromonapterin reductase / dihydrofolate reductase: AA042_14905.

Further reactions
- GTP => 2,5-Diamino-6-(5-phospho-D-ribosylamino)pyrimidin-4(3H)-one. GTP + 4 H2O <=> Formate + 2,5-Diamino-6-(5-phospho-D-ribosylamino)pyrimidin-4(3H)-one + 2 Orthophosphate (R00425, EC 3.5.4.25). Catalysed by GTP cyclohydrolase II: AA042_15225, AA042_07170; 3,4-dihydroxy 2-butanone 4-phosphate synthase / GTP cyclohydrolase II: AA042_07190.
- 7,8-Dihydroneopterin 3'-triphosphate => 6-Pyruvoyltetrahydropterin. 7,8-Dihydroneopterin 3'-triphosphate <=> 6-Pyruvoyltetrahydropterin + Triphosphate (R04286, EC 4.2.3.12). Catalysed by 6-pyruvoyltetrahydropterin/6-carboxytetrahydropterin synthase: AA042_17640.
- 7,8-Dihydroneopterin 3'-triphosphate <=> 7,8-Dihydromonapterin 3'-triphosphate (R11082, EC 5.1.99.7). Catalysed by D-erythro-7,8-dihydroneopterin triphosphate epimerase: AA042_14895.
- 7,8-Dihydroneopterin => 7,8-Dihydroxanthopterin. 7,8-Dihydroneopterin + Oxygen <=> 7,8-Dihydroxanthopterin + Formate + Glycolaldehyde (R11037, EC 1.13.11.81). Catalysed by 7,8-dihydroneopterin aldolase/epimerase/oxygenase: AA042_07805.
- 7,8-Dihydroneopterin <=> 7,8-Dihydromonapterin (R11073, EC 5.1.99.8). Catalysed by 7,8-dihydroneopterin aldolase/epimerase/oxygenase: AA042_07805.
- 7,8-Dihydromonapterin => 5,6,7,8-Tetrahydromonapterin. 5,6,7,8-Tetrahydromonapterin + NADP+ <=> 7,8-Dihydromonapterin + NADPH + H+ (R11019, EC 1.5.1.50). Catalysed by dihydromonapterin reductase / dihydrofolate reductase: AA042_14905.
- Tetrahydrofolate <=> THF-L-glutamate. ATP + Tetrahydrofolate + L-Glutamate <=> ADP + Orthophosphate + THF-L-glutamate (R00942, EC 6.3.2.17). Catalysed by dihydrofolate synthase / folylpolyglutamate synthase: AA042_19440.
- Tetrahydrobiopterin => 4a-Hydroxytetrahydrobiopterin. L-Phenylalanine + Tetrahydrobiopterin + Oxygen <=> L-Tyrosine + 4a-Hydroxytetrahydrobiopterin (R07211, EC 1.14.16.1). Catalysed by phenylalanine-4-hydroxylase: AA042_18090.
- 4a-Hydroxytetrahydrobiopterin => Dihydrobiopterin. 4a-Hydroxytetrahydrobiopterin <=> Dihydrobiopterin + H2O (R04734, EC 4.2.1.96). Catalysed by 4a-hydroxytetrahydrobiopterin dehydratase: AA042_18085.
- Molybdoenzyme molybdenum cofactor => Guanylyl molybdenum cofactor. Molybdoenzyme molybdenum cofactor + GTP <=> Guanylyl molybdenum cofactor + Diphosphate (R11581, EC 2.7.7.77). Catalysed by molybdenum cofactor guanylyltransferase: AA042_03115.
- 4-Amino-4-deoxychorismate => 4-Aminobenzoate. 4-Amino-4-deoxychorismate <=> 4-Aminobenzoate + Pyruvate (R05553, EC 4.1.3.38). Catalysed by 4-amino-4-deoxychorismate lyase: AA042_03470.
- THF-polyglutamate <=> THF-polyglutamate. ATP + THF-polyglutamate(n) + L-Glutamate <=> ADP + Orthophosphate + THF-polyglutamate(n+1) (R04241, EC 6.3.2.17). Catalysed by dihydrofolate synthase / folylpolyglutamate synthase: AA042_19440.

Modules complete in this genome
- Molybdenum cofactor biosynthesis, GTP => molybdenum cofactor (M00880)
- PreQ1 biosynthesis, GTP => 7-Aminomethyl-7-deazaguanine (M00988)
